Ligand: Pag.A14G000097.1.v3.1
Organism: Populus alba x Populus glandulosa

Receptors in cell-cell communication lists:
1. Pag.A08G001071.1.v3.1: listed by PlantPhoneDB; from orthologs
2. Pag.A11G001288.1.v3.1: listed by PlantPhoneDB; from orthologs
3. Pag.B08G001007.1.v3.1: listed by PlantPhoneDB; from orthologs